EMBL GEMs Virgibacillus subterraneus CGMCC 1 7734: Cysteine Metabolism
Organism: Virgibacillus subterraneus CGMCC 1 7734
14 reactions and 18 genes.
The model file names no subsystems; reactions are grouped by the subsystem or pathway that their identifiers have in BiGG, VMH, KEGG or MetaCyc, so a group may be only a fragment of its pathway.

1. Alanyl aminopeptidase (cys-gly), EC 3.4.13.18
   Cys-Gly + H2O => L-Cysteine + Glycine  (cytosol)
   Genes: WP_092492468.1 or WP_092503869.1

2. Cysteine synthase  Thiosulfate, EC 2.5.1.47, 2.5.1.49, 4.2.99.8
   O-Acetyl-L-serine + Reduced thioredoxin + Thiosulfate <=> Acetate + L-Cysteine + H+ + Sulfite + Oxidized thioredoxin  (cytosol)
   Genes: WP_092506296.1

3. Cysteine Desulfhydrase, EC 4.4.1.8
   L-Cysteine + H2O => Hydrogen sulfide + Ammonium + Pyruvate  (cytosol)
   Genes: WP_092502177.1

4. Cysteine synthase, EC 2.5.1.65
   O-Acetyl-L-serine + Hydrogen sulfide => Acetate + L-Cysteine + H+  (cytosol)
   Genes: WP_092502175.1 or WP_092504885.1

5. Cysteine desulfurase
   L-Cysteine => L-Alanine + Sulfur  (cytosol)
   Genes: WP_092503512.1

6. Cysteine transaminase, EC 2.6.1.3
   2-Oxoglutarate + L-Cysteine <=> L-Glutamate + Mercaptopyruvate  (cytosol)
   Genes: WP_092505868.1

7. Cysteine synthase, EC 2.5.1.47, 2.5.1.65
   O-Acetyl-L-serine + Hydrogen sulfide => Acetate + L-Cysteine  (cytosol)
   Genes: WP_092506296.1

8. Sulfite reductase  NADPH2, EC 1.8.1.2
   5 H+ + 3 Nicotinamide adenine dinucleotide phosphate - reduced + Sulfite => 3 H2O + Hydrogen sulfide + 3 Nicotinamide adenine dinucleotide phosphate  (cytosol)

9. Sulfate adenyltransferase, EC 2.7.7.4
   ATP + GTP + H2O + Sulfate => Adenosine 5'-phosphosulfate + GDP + Phosphate + Diphosphate  (cytosol)
   Genes: WP_092494515.1

10. Adenylyl-sulfate kinase, EC 2.7.1.25
   Adenosine 5'-phosphosulfate + ATP => ADP + H+ + 3'-Phosphoadenylyl sulfate  (cytosol)
   Genes: WP_092502385.1 or WP_092502429.1

11. Phosphoadenylyl-sulfate reductase (thioredoxin), EC 1.8.4.8
   3'-Phosphoadenylyl sulfate + Reduced thioredoxin => 2 H+ + Adenosine 3',5'-bisphosphate + Sulfite + Oxidized thioredoxin  (cytosol)
   Genes: WP_092492390.1 or WP_092503937.1

12. 3',5'-bisphosphate nucleotidase, EC 3.1.3.7
   H2O + Adenosine 3',5'-bisphosphate => AMP + Phosphate  (cytosol)
   Genes: WP_092502431.1

13. Serine O-acetyltransferase, EC 2.3.1.30
   Acetyl-CoA + L-Serine <=> O-Acetyl-L-serine + Coenzyme A  (cytosol)
   Genes: WP_092504522.1 or WP_092506393.1

14. O-acetyl-L-serine sulfhydrylase, EC 2.5.1.47
   O-Acetyl-L-serine + Thiosulfate => Acetate + S-Sulfo-L-cysteine  (cytosol)
   Genes: WP_092492950.1 or WP_092506296.1 or WP_092506499.1